Organism: Algoriphagus boseongensis. Proteins placed by automatic annotation (unreviewed entries).

Other members. Genes: DFQ04_1934 (A0A4R6T6I4)

Pathway: UMP biosynthesis via salvage pathway (pyrimidine metabolism) in Algoriphagus boseongensis.
